FAD biosynthesis in Roseospirillum parvum

Class: Cofactor biosynthesis. Proteins placed by automatic annotation (unreviewed entries).

Sub-pathway: FAD from FMN
Step 1 of 1: FAD synthase (EC 2.7.7.2); riboflavin kinase (EC 2.7.1.26). Genes: SAMN05421742_11071 (A0A1G8EKN4)
  FMN + ATP + H(+) = FAD + diphosphate [RHEA:17237]
  riboflavin + ATP = FMN + ADP + H(+) [RHEA:14357]
